Organism: Streptomyces griseoluteus. Proteins placed by automatic annotation (unreviewed entries).

Sub-pathway: isocitrate from oxaloacetate
Step 1 of 2: citrate synthase (unknown stereospecificity) (EC 2.3.3.16); citrate (Si)-synthase (EC 2.3.3.1). Genes: E5082_26450 (A0A4Z1D5S9)
  oxaloacetate + acetyl-CoA + H2O = citrate + CoA + H(+) [RHEA:16845]
Step 2 of 2: aconitate hydratase (EC 4.2.1.3). Genes: acnA (E5082_18340, A0A4Z1DJQ9)
  citrate = D-threo-isocitrate [RHEA:10336]

Sub-pathway: succinyl-CoA from 2-oxoglutarate (dehydrogenase route)
Step 1 of 1: dihydrolipoyllysine-residue succinyltransferase (EC 2.3.1.61); oxoglutarate dehydrogenase (succinyl-transferring) (EC 1.2.4.2); 2-hydroxy-3-oxoadipate synthase (EC 2.2.1.5); 2-oxoglutarate decarboxylase (EC 4.1.1.71). Genes: E5082_03370 (A0A4Z1DSI6)
  N(6)-[(R)-dihydrolipoyl]-L-lysyl-[protein] + succinyl-CoA = N(6)-[(R)-S(8)-succinyldihydrolipoyl]-L-lysyl-[protein] + CoA [RHEA:15213]
  N(6)-[(R)-lipoyl]-L-lysyl-[protein] + 2-oxoglutarate + H(+) = N(6)-[(R)-S(8)-succinyldihydrolipoyl]-L-lysyl-[protein] + CO2 [RHEA:12188]
  glyoxylate + 2-oxoglutarate + H(+) = 2-hydroxy-3-oxoadipate + CO2 [RHEA:14341]
  2-oxoglutarate + H(+) = succinate semialdehyde + CO2 [RHEA:10524]

Sub-pathway: succinate from succinyl-CoA (ligase route)
Step 1 of 1: succinate--CoA ligase (ADP-forming) (EC 6.2.1.5); succinate--CoA ligase (GDP-forming) (EC 6.2.1.4). Genes: sucD (E5082_01385, A0A4Z1DP57), sucC (E5082_01380, A0A4Z1DRG9)
  succinate + ATP + CoA = succinyl-CoA + ADP + phosphate [RHEA:17661]
  GTP + succinate + CoA = succinyl-CoA + GDP + phosphate [RHEA:22120]

Sub-pathway: fumarate from succinate (eukaryal route)
Step 1 of 1: succinate dehydrogenase (EC 1.3.5.1). Genes: E5082_01625 (A0A4Z1DPM5)
  a quinone + succinate = fumarate + a quinol [RHEA:40523]

Sub-pathway: (S)-malate from fumarate
Step 1 of 1: fumarate hydratase (EC 4.2.1.2). Genes: fumC (E5082_02360, A0A4Z1DQZ5)
  (S)-malate = fumarate + H2O [RHEA:12460]

Not placed at a step:
Other members. Genes: E5082_16015 (A0A4Z1DKI7)

Pathway: tricarboxylic acid cycle (carbohydrate metabolism) in Streptomyces griseoluteus.
